spermidine hydroxycinnamic acid conjugates biosynthesis

Organism: Miscanthus sinensis
Source: MsinensisCyc enzyme list, placed on PMN pathways by enzyme name (computationally predicted pathway/genome database)

Reactions in order:
1. 3 (E)-4-coumaroyl-CoA + spermidine => 3 H+ + tricoumaroyl spermidine + 3 coenzyme A (EC 2.3.1.M34; RXN-11257)
   enzyme: spermidine:4-coumaroyl-CoA N-acyltransferase, encoded by Misin07G212400, MisinT360200, Misin13G007600
2. tricoumaroyl spermidine + 3 reduced two electron carrier + 3 dioxygen => tricaffeoyl spermidine + 3 oxidized electron carrier + 3 H2O (EC 1.14.99; RXN-11260)
   no enzyme is linked to this step in the database
3. 3 (E)-caffeoyl-CoA + spermidine => 3 H+ + 3 coenzyme A + tricaffeoyl spermidine (EC 2.3.1.M34; RXN-11258)
   enzyme: spermidine:caffeoyl-CoA N-acyltransferase, encoded by Misin07G212400, MisinT360200, Misin13G007600
4. 3 S-adenosyl-L-methionine + tricaffeoyl spermidine => 3 H+ + triferuloyl spermidine + 3 S-adenosyl-L-homocysteine (EC 2.1.1; RXN-11261)
   no enzyme is linked to this step in the database
   follows step 2
5. 3 feruloyl-CoA + spermidine => 3 H+ + 3 coenzyme A + triferuloyl spermidine (EC 2.3.1.M34; RXN-11259)
   enzyme: spermidine:feruloyl-CoA N-acyltransferase, encoded by Misin07G212400, MisinT360200, Misin13G007600
6. triferuloyl spermidine + 3 dioxygen + 3 reduced two electron carrier => trihydroxyferuloyl spermidine + 3 H2O + 3 oxidized electron carrier (EC 1.14.99; RXN-11262)
   no enzyme is linked to this step in the database
   follows step 4
7. S-adenosyl-L-methionine + trihydroxyferuloyl spermidine => H+ + dihydroxyferuloyl-sinapoyl spermidine + S-adenosyl-L-homocysteine (EC 2.1.1; RXN-11263)
   no enzyme is linked to this step in the database

Genes (3): Misin07G212400, MisinT360200, Misin13G007600

Identifier: PWY-6442
Synonyms: spermidine phenylpropanoid conjugates biosynthesis; polyamine conjugates biosynthesis
Pathway class: Nitrogen-Containing Secondary Compound Biosynthesis
Evidence in the reference record: experimental
References: PMID 19077165, 19762055

Summary (from the reference record of this pathway):
Polyamine hydroxycinnamic acid conjugates (polyamine phenylpropanoid conjugates) belong to the larger group of hydroxycinnamic acid amides. Polyamine conjugates have been identified in flowers of many plant species. Their exact role has not been proved. They may offer pollen grains protection against environmental stresses such as UV irradiation as well as pathogen attack. The accumulation of polyamine conjugates in pollen has also been associated with fertility. Dihydroxyferuloyl-sinapoyl spermidine is the predominant polyamine conjugate found in Arabidopsis flowers buds [PMID 19077165]. The biosynthetic pathway leading to this spermidine conjugate has only been proposed recently. Biochemical and genetic data demonstrated the involvement of a spermidine hydroxycinnamoyl transferase (SHT), an O-methyltransferase (TSM1), and a cytochrome P450 monooxygenase (CYP98A8). Similar gene expression profiles were found for SHT, TSM1 and CYP98A8.
